Organism: Mus musculus (translated from human by orthology)
Modification: phosphorylation

Substrates and sites (the sources may list a subunit or partner of the modifying enzyme):
1. Dync1li2: Thr202 [PhosphoSite]
2. [this protein]: Thr181 [KEA, SIGNOR; PMID 10559204]; Tyr183 [KEA, SIGNOR; PMID 10559204]

Enzyme: Taok3
Protein name: Serine/threonine-protein kinase TAO3